Phosphatidylglycerol biosynthesis in Capronia coronata CBS 617.96

Class: Phospholipid metabolism. Proteins placed by automatic annotation (unreviewed entries).

Sub-pathway: phosphatidylglycerol from CDP-diacylglycerol
Step 1 of 2: CDP-diacylglycerol--glycerol-3-phosphate 1-phosphatidyltransferase (EC 2.7.8.5). Genes: A1O1_07476 (W9XUG9)
  a CDP-1,2-diacyl-sn-glycerol + sn-glycerol 3-phosphate = a 1,2-diacyl-sn-glycero-3-phospho-(1'-sn-glycero-3'-phosphate) + CMP + H(+) [RHEA:12593]
